Pathway: Carbon fixation in photosynthetic organisms - Staphylothermus marinus
KEGG pathway smr00710
Organism: Staphylothermus marinus (Prokaryotes > Archaea > Thermoproteota > Staphylothermus)
Derived from the reference map by orthology, which does not show that the pathway is active here.
Class: Metabolism > Energy metabolism

Reactions:
CO2 + D-Ribulose 1,5-bisphosphate => 3-Phospho-D-glycerate. D-Ribulose 1,5-bisphosphate + CO2 + H2O <=> 2 3-Phospho-D-glycerate (R00024, EC 4.1.1.39). Catalysed by ribulose-bisphosphate carboxylase large chain: Smar_1051.
3-Phospho-D-glycerate => 3-Phospho-D-glyceroyl phosphate. ATP + 3-Phospho-D-glycerate <=> ADP + 3-Phospho-D-glyceroyl phosphate (R01512, EC 2.7.2.3). Catalysed by phosphoglycerate kinase: Smar_0240.
3-Phospho-D-glyceroyl phosphate => D-Glyceraldehyde 3-phosphate. D-Glyceraldehyde 3-phosphate + Orthophosphate + NAD+ <=> 3-Phospho-D-glyceroyl phosphate + NADH + H+ (R01061, EC 1.2.1.59). Catalysed by glyceraldehyde-3-phosphate dehydrogenase (NAD(P)+) (phosphorylating): Smar_0241.
3-Phospho-D-glyceroyl phosphate => D-Glyceraldehyde 3-phosphate. D-Glyceraldehyde 3-phosphate + Orthophosphate + NADP+ <=> 3-Phospho-D-glyceroyl phosphate + NADPH + H+ (R01063, EC 1.2.1.59). Catalysed by glyceraldehyde-3-phosphate dehydrogenase (NAD(P)+) (phosphorylating): Smar_0241.
D-Glyceraldehyde 3-phosphate <=> Glycerone phosphate (R01015, EC 5.3.1.1). Catalysed by triosephosphate isomerase (TIM): Smar_0901.
D-Glyceraldehyde 3-phosphate + Glycerone phosphate => D-Fructose 1,6-bisphosphate. D-Fructose 1,6-bisphosphate <=> Glycerone phosphate + D-Glyceraldehyde 3-phosphate (R01068, EC 4.1.2.13). Catalysed by fructose-bisphosphate aldolase, class I: Smar_1596.
D-Erythrose 4-phosphate + Glycerone phosphate => Sedoheptulose 1,7-bisphosphate. Sedoheptulose 1,7-bisphosphate <=> Glycerone phosphate + D-Erythrose 4-phosphate (R01829, EC 4.1.2.13). Catalysed by fructose-bisphosphate aldolase, class I: Smar_1596.
D-Ribose 5-phosphate <=> D-Ribulose 5-phosphate (R01056, EC 5.3.1.6). Catalysed by ribose 5-phosphate isomerase A: Smar_0990.
